Phosphatidylglycerol biosynthesis in Echinostoma caproni

Class: Phospholipid metabolism. Proteins placed by automatic annotation (unreviewed entries).

Sub-pathway: phosphatidylglycerol from CDP-diacylglycerol
Step 1 of 2: CDP-diacylglycerol--glycerol-3-phosphate 1-phosphatidyltransferase (EC 2.7.8.5). Genes: ECPE_LOCUS6834 (A0A183AIP9)
  a CDP-1,2-diacyl-sn-glycerol + sn-glycerol 3-phosphate = a 1,2-diacyl-sn-glycero-3-phospho-(1'-sn-glycero-3'-phosphate) + CMP + H(+) [RHEA:12593]
